LPS lipid A biosynthesis in Thermincola carboxydiphila JR

Class: Bacterial outer membrane biogenesis. Proteins placed by automatic annotation (unreviewed entries).

Member: glucosamine-1-phosphate N-acetyltransferase (EC 2.3.1.157); UDP-N-acetylglucosamine diphosphorylase (EC 2.7.7.23). Genes: glmU (TherJR_0131, D5X924)
  alpha-D-glucosamine 1-phosphate + acetyl-CoA = N-acetyl-alpha-D-glucosamine 1-phosphate + CoA + H(+) [RHEA:13725]
  N-acetyl-alpha-D-glucosamine 1-phosphate + UTP + H(+) = UDP-N-acetyl-alpha-D-glucosamine + diphosphate [RHEA:13509]
